# Vesicle trafficking > endocytic trafficking > ESCRT-mediated sorting > ESCRT-regulatory factor (ISTL)

Organism: Carpinus fangiana
Source: MapMan bin assignment (PLAZA 5.0)

Genes assigned to this bin (11):
Cfa002076 Cfa003122 Cfa003260 Cfa007046 Cfa007931 Cfa015379 Cfa015638 Cfa018589 Cfa018611 Cfa020542 Cfa025366

Identifier: 22.4.1.5
Parent bin: Vesicle trafficking > endocytic trafficking > ESCRT-mediated sorting
